phytyl diphosphate biosynthesis

Organism: Prunus persica
Source: PpersicaCyc enzyme list, placed on PMN pathways by enzyme name (computationally predicted pathway/genome database)

Steps:
1. geranylgeranyl diphosphate + NADPH + H+ => dihydrogeranylgeranyl diphosphate + NADP+ (EC 1.3.1; RXN-7658)
   enzyme: geranylgeranyl diphosphate reductase, encoded by Prupe.6G153000, Prupe.5G194300
2. dihydrogeranylgeranyl diphosphate + NADPH + H+ => tetrahydrogeranylgeranyl diphosphate + NADP+ (EC 1.3.1; RXN-7659)
   enzyme: dihydrogeranylgeranyl diphosphate reductase, encoded by Prupe.6G153000, Prupe.5G194300
3. tetrahydrogeranylgeranyl diphosphate + NADPH + H+ => phytyl diphosphate + NADP+ (EC 1.3.1; RXN-7660)
   enzyme: tetrahydrogeranylgeranyl diphosphate reductase, encoded by Prupe.6G153000, Prupe.5G194300

Genes (2): Prupe.6G153000, Prupe.5G194300

Identifier: PWY-5063
Synonyms: phytyl pyrophosphate biosynthesis; phytyl-PP biosynthesis
Pathway class: Phytyl Diphosphate Biosynthesis
Part of: superpathway of phylloquinol biosynthesis
Linked pathways: phytyl diphosphate -> chlorophyll a biosynthesis I -> vitamin E biosynthesis (tocopherols) -> phylloquinol biosynthesis
Evidence in the reference record: author statement, computational
References: PMID 15568974

Summary (from the reference record of this pathway):
General information: The phytyl chain is an essential component in the structure of the diverse group of prenyllipids such as chlorophylls, tocopherols and phylloquinone [PMID 9492312]. The phytyl chain allows for the insertion of those compounds into the hydrophobic core of membranes such as the plastid membrane of chloroplasts and etioplasts. Two date, in the case of the formation of chlorophylls, two pathways of prenylation have been considered: a) the first concerns the prenylation of chlorophyllide a with geranylgeranyl diphosphate (GGPP) to form geranylgeranyl-chlorophyllide a, this latter being then converted through several successive steps of reduction to form chlorophyll a (see chlorophyll a biosynthesis II), and b) the second first converts geranylgeranyl diphosphate to phytyl diphosphate (phyPP, this pathway), this latter compound being prenylated to chlorophyllide a to form chlorophyll a. The former route was detected in plant etioplasts [PMID 7408876], whilst the second was reported in chloroplasts (where tocopherol [PMID 7447462] and phylloquinone [PMID 7274213] also appear to be using route of prenylation using preformed phyPP). Enzyme information: In Arabidopsis thaliana a multifunctional enzyme was shown to be able to catalyze the multiple reduction steps in both routes: GGPP to phyPP as well as GG-chlorophyllide a to chlorophyll a [PMID 9492312].
